Pseudomonas fluorescens SBW25: enzymatic reactions outside pathways, EC 1.8

Source: PFLU216595Cyc

Reactions:
- a protein dithiol + NAD(P)+ <=> a protein disulfide + NAD(P)H + H+ (EC 1.8.1.8; 1.6.4.4-RXN)
   enzyme: thiol reductase thioredoxin, encoded by PFLU_RS02180
- a [protein]-L-methionine + an oxidized thioredoxin + H2O <=> a protein-L-methionine-(S)-S-oxide + a reduced thioredoxin (EC 1.8.4.11; RXN-8668)
   enzyme: peptide-methionine (R)-S-oxide reductase, encoded by msrB (PFLU_RS08515)
   enzyme: peptide-methionine (S)-S-oxide reductase, encoded by msrA (PFLU_RS21010), PFLU_RS02260, msrA (PFLU_RS10955)
- a [protein]-L-methionine + an oxidized thioredoxin + H2O <=> a protein-L-methionine-(R)-S-oxide + a reduced thioredoxin (EC 1.8.4.12; 1.8.4.12-RXN)
   enzyme: peptide-methionine (R)-S-oxide reductase, encoded by msrB (PFLU_RS08515)
- a [lipoyl-carrier protein] N6-[(R)-dihydrolipoyl]-L-lysine + NAD+ => a [lipoyl-carrier protein]-N6-lipoyl-L-lysine + NADH + H+ (EC 1.8.1.4; 1.8.1.4-RXN)
   enzyme: dihydrolipoyl dehydrogenase, encoded by lpdA (PFLU_RS19370), lpdA (PFLU_RS08965)
- an organic hydroperoxide + NADH + H+ => an alcohol + H2O + NAD+ (EC 1.8.1; R4-RXN)
   enzyme: alkyl hydroperoxide reductase subunit F, encoded by PFLU_RS14575
   enzyme: alkyl hydroperoxide reductase, encoded by PFLU_RS18000
